MapMan bin: Protein biosynthesis > ribosome biogenesis > large ribosomal subunit (LSU) > LSU proteome > component RPL13a
Species: Zoysia japonica ssp. nagirizaki
Database: MapMan bin assignment (PLAZA 5.0)
Identifier: 17.1.2.1.14
Parent bin: Protein biosynthesis > ribosome biogenesis > large ribosomal subunit (LSU) > LSU proteome

Genes assigned to this bin (1):
- Zjn_sc00014.1.g04700.1.sm.mkhc
